EMBL GEMs Sphingopyxis indica DS15, a genome-scale metabolic model of Sphingopyxis indica DS15: subsystems with one or two reactions
The model file names no subsystems; reactions are grouped by the subsystem or pathway that their identifiers have in BiGG, VMH, KEGG or MetaCyc, so a group may be only a fragment of its pathway.

Benzoate degradation
1. 3-oxoadipyl-CoA thiolase (3OXCOAT), EC 2.3.1.174
   Coenzyme A + 3-Oxoadipyl-CoA -> Acetyl-CoA + Succinyl-CoA  (cytosol)
   Genes: WP_089215596.1 or WP_089217008.1

Nucleotide Metabolism
1. Adenylate kinase (Inorganic triphosphate) (ADK2), EC 2.7.4.3
   AMP + Inorganic triphosphate <-> ADP + Diphosphate  (cytosol)
   Genes: WP_089216131.1
2. CTP synthase  NH3 (CTPS1), EC 6.3.4.2
   ATP + Ammonium + UTP -> ADP + CTP + 2 H+ + Phosphate  (cytosol)
   Genes: WP_089214355.1

Nucleotides
1. Adenylate kinase (d form) (ADKd)
   DAMP + DATP <-> 2 DADP  (cytosol)
   Genes: WP_089216131.1
2. Sulfate adenylyltransferase (SADT), EC 2.7.7.4
   ATP + H+ + Sulfate -> Adenosine 5'-phosphosulfate + Diphosphate  (cytosol)
   Genes: WP_089214461.1 and WP_089214462.1

Coenzymes and prosthetic groups
1. 4 amino 5 hydroxymethyl 2 methylpyrimidine synthetase (AHMMPS_1)
   5-amino-1-(5-phospho-D-ribosyl)imidazole + H2O -> 4-Amino-5-hydroxymethyl-2-methylpyrimidine + Glycolaldehyde + 0.5 O2 + Phosphate  (cytosol)
   Genes: WP_089215922.1

IMP Biosynthesis
1. Phosphoribosylaminoimidazole carboxylase (AIRCr), EC 4.1.1.21
   5-amino-1-(5-phospho-D-ribosyl)imidazole + CO2 <-> 5-amino-1-(5-phospho-D-ribosyl)imidazole-4-carboxylate + H+  (cytosol)
   Genes: WP_089216682.1 and WP_089216683.1

Glycerolipid metabolism
1. Alcohol dehydrogenase  glycerol  NADP (ALCD19y), EC 1.1.1.72
   D-Glyceraldehyde + H+ + Nicotinamide adenine dinucleotide phosphate - reduced -> Glycerol + Nicotinamide adenine dinucleotide phosphate  (cytosol)
   Genes: WP_089214503.1

Alternate Carbon and Nitrogen source, Amines and Polyamines Metabolism
1. Betaine-aldehyde dehydrogenase (BETALDHy), EC 1.2.1.8
   Betaine aldehyde + H2O + Nicotinamide adenine dinucleotide phosphate -> Glycine betaine + 2 H+ + Nicotinamide adenine dinucleotide phosphate - reduced  (cytosol)
2. CHOLINE-SULFATASE-RXN (CHOLSH), EC 3.1.6.6
   H2O + Choline sulfate -> Choline + H+ + Sulfate  (cytosol)
   Genes: WP_089214089.1

Starch and sucrose metabolism
1. Beta-glucosidase (BGLA), EC 3.2.1.74
   H2O + Cellobiose -> 2 D-Glucose  (cytosol)
   Genes: WP_089216452.1
2. Alpha glucosidase (MALT), EC 3.2.1.20
   H2O + Maltose -> 2 D-Glucose  (cytosol)
   Genes: WP_089216898.1

Aromatic Compound degradation
1. Benzaldehyde dehydrogenase (BZDH), EC 1.2.1.29
   H2O + Nicotinamide adenine dinucleotide + Benzaldehyde -> 2 H+ + Nicotinamide adenine dinucleotide - reduced + Benzoate  (cytosol)
   Genes: WP_089214808.1
2. VNDH 2 (VNDH_2), EC 1.2.1.64
   H2O + Nicotinamide adenine dinucleotide + 4-Hydroxybenzaldehyde -> 4-Hydroxybenzoate + 2 H+ + Nicotinamide adenine dinucleotide - reduced  (cytosol)
   Genes: WP_089214808.1

Aromatic Compounds Degradation, Toluene Pathway
1. Catechol 2 3 dioxygenase (CAT23DOX), EC 1.13.11.2
   O2 + Catechol -> 2-Hydroxymuconate semialdehyde  (cytosol)
   Genes: WP_089216824.1
2. 2 hydroxymuconic semi aldehyde (HMSH), EC 3.7.1.9
   H2O + 2-Hydroxymuconate semialdehyde -> Formate + 2 H+ + 2-Oxopent-4-enoate  (cytosol)
   Genes: WP_067182368.1

Cellulose Metabolism
1. Celluase (CELASE2)
   2 H2O + Cellulose (n=6 repeating units) -> 3 Cellobiose  (cytosol)
2. Endoglucanase (beta-1,4 glc) (extracellular) (EGLUCe)
   124 H2O + Celluose (n=500 repeating units, beta-1,4 glc) -> 125 Cellulose (n=4 repeating units)  (extracellular space)
   Genes: WP_089216465.1

Other Amino Acid Metabolism
1. Choline dehydrogenase (CHOLD), EC 1.1.1.1
   Choline + Nicotinamide adenine dinucleotide -> Betaine aldehyde + H+ + Nicotinamide adenine dinucleotide - reduced  (cytosol)
   Genes: WP_089215766.1
2. D amino acid oxidase (DALAOX), EC 1.4.3.3
   D-Alanine + H2O + O2 -> Hydrogen peroxide + Ammonium + Pyruvate  (cytosol)
   Genes: WP_089214739.1

Pyrimidine metabolism
1. DCTP deaminase (DCTPD2), EC 3.5.4.13
   CTP + H+ + H2O -> Ammonium + UTP  (cytosol)
   Genes: WP_089214363.1
2. Uridine kinase (ITP:Uridine) (URIK3), EC 2.7.1.48
   ITP + Uridine -> H+ + IDP + UMP  (cytosol)

Purine metabolism
1. Deoxyguanosine kinase (DGNSK), EC 2.7.1.113, 2.7.1.145, 2.7.1.74
   ATP + Deoxyguanosine -> ADP + DGMP + H+  (cytosol)

Folate biosynthesis
1. Dihydroneopterin aldolase (DHNPA_1)
   Dihydroneopterin -> Glycolaldehyde + 2 Amino 4 hydroxy 6 hydroxymethyl 7 8 dihydropteridine  (cytosol)
2. Dihydropteroate synthase (DHPS)
   4-Aminobenzoate + 2 Amino 4 hydroxy 6 hydroxymethyl 7 8 dihydropteridine -> Dihydropteroate + H2O  (cytosol)
   Genes: WP_089214483.1

UTP/CTP de novo Synthesis
1. DHORD3, EC 1.3.3.1
   (S)-Dihydroorotate + Menaquinone 6 <-> Orotate + Menaquinol 6  (cytosol)
   Genes: WP_089217463.1

Riboflavin metabolism
1. GTP cyclohydrolase II (GTPCII)
   GTP + 3 H2O -> Formate + 2 H+ + Diphosphate + 2 5 Diamino 6 hydroxy 4 5 phosphoribosylamino pyrimidine  (cytosol)
   Genes: WP_089215834.1 or WP_089215980.1
2. Diaminohydroxyphosphoribosylaminopyrimidine deaminase (DHPPDA)
   H+ + H2O + 2 5 Diamino 6 hydroxy 4 5 phosphoribosylamino pyrimidine -> 5-Amino-6-(5'-phosphoribosylamino)uracil + Ammonium  (cytosol)
   Genes: WP_089215946.1

Tetrahydrobiopterin
1. 6,7-dihydropteridine reductase (DHPR), EC 1.5.1.34
   H+ + Nicotinamide adenine dinucleotide - reduced + 6,7-Dihydrobiopterin -> Nicotinamide adenine dinucleotide + Tetrahydrobiopterin  (cytosol)

Fatty Acid Metabolism
1. FAS200
   3 H+ + Malonyl-CoA + 2 Nicotinamide adenine dinucleotide phosphate - reduced + Octadecanoate (n-C18:0) -> CO2 + Coenzyme A + H2O + 2 Nicotinamide adenine dinucleotide phosphate + Arachidic acid  (cytosol)

Fatty acid synthesis
1. Fatty acid biosynthesis (n-C20:0) (FASC200ACP)
   3 H+ + Malonyl-[acyl-carrier protein] + 2 Nicotinamide adenine dinucleotide phosphate - reduced + Octadecanoyl-ACP (n-C18:0ACP) -> Acyl carrier protein + CO2 + H2O + 2 Nicotinamide adenine dinucleotide phosphate + Eicosanoyl-ACP (n-C20:0)  (cytosol)

Methane metabolism
1. Formate dehydrogenase (FDH), EC 1.2.1.2
   Formate + Nicotinamide adenine dinucleotide -> CO2 + Nicotinamide adenine dinucleotide - reduced  (cytosol)
   Genes: WP_089214078.1 and WP_089214711.1

Respiratory chain
1. FRDO, EC 1.18.1.2
   Nicotinamide adenine dinucleotide phosphate + Reduced ferredoxin <-> H+ + Nicotinamide adenine dinucleotide phosphate - reduced + Oxidized ferredoxin  (cytosol)
   Genes: WP_089214439.1 and WP_089214440.1
2. LDH D1 (LDH_D1)
   D-Lactate + Menaquinone 6 -> Pyruvate + Menaquinol 6  (cytosol)

Galactose metabolism
1. Beta-glucuronidase (tryptophanyl) (GLCAASE3)
   H2O + Tryptophanyl-beta-D-glucuronide -> D-Glucuronate + H+ + L-Tryptophan  (cytosol)
   Genes: WP_089214713.1
2. Glucuronosyltransferase (tryptophanyl) (GLCURT)
   L-Tryptophan + UDP-D-glucuronate <-> UDP + Tryptophanyl-beta-D-glucuronide  (cytosol)

Glyoxylate and dicarboxylate metabolism
1. Glycolate oxidase (GLYCTO1), EC 1.1.3.15
   Glycolate + O2 -> Glyoxylate + Hydrogen peroxide  (cytosol)
2. Glycine oxidase (GLYO1), EC 1.4.3.19, 1.4.3.3
   Glycine + H2O + O2 -> Glyoxylate + Hydrogen peroxide + Ammonium  (cytosol)
   Genes: WP_089214739.1

Calvin cycle/Pentose phosphate pathway
1. Glyoxalase I; Ni-dependent (GLYOX_1), EC 4.4.1.5
   (R)-S-Lactoylglutathione <-> Reduced glutathione + Methylglyoxal  (cytosol)
   Genes: WP_089216335.1

Glutathione metabolism
1. Glutathione peridoxase (GTHPi), EC 1.11.1.9
   2 Reduced glutathione + Hydrogen peroxide -> Oxidized glutathione + 2 H2O  (cytosol)
   Genes: WP_089214295.1
2. Glutathione hydralase (periplasmic) (GTHRDH_syn), EC 3.4.19, 3.4.19.13
   Reduced glutathione + H2O -> Cys-Gly + L-Glutamate  (cytosol)

Terpenoid backbone biosynthesis
1. Hydroxymethylglutaryl-CoA lyase (HMGL), EC 4.1.3.4
   Hydroxymethylglutaryl CoA -> Acetoacetate + Acetyl-CoA  (cytosol)
   Genes: WP_089214125.1

Laminarine Metabolism
1. Laminaribiase (LMN2)
   H2O + Laminaribiose -> 2 D-Glucose  (cytosol)
   Genes: WP_089216452.1
2. Laminarinase (extracellular) (LMNe)
   14 H2O + Laminarin (n=30 repeat units, beta -1,3 glc) -> 15 Laminaribiose  (extracellular space)
   Genes: WP_089214130.1

Inositol phosphate metabolism
1. Myo Inositol 1 phosphate synthase (MI1PS), EC 5.5.1.4
   D-Glucose 6-phosphate -> 1D-myo-Inositol 1-phosphate  (cytosol)

1 2 Propanediol Catabolism
1. Methylmalonate-semialdehyde dehydrogenase (propanol) (MMSAD2), EC 1.2.1.87
   Coenzyme A + Nicotinamide adenine dinucleotide + Propanal <-> H+ + Nicotinamide adenine dinucleotide - reduced + Propanoyl-CoA  (cytosol)
   Genes: WP_089216579.1

Inositol Metabolism
1. Methylmalonate-semialdehyde dehydrogenase (malonic semialdehyde) (MMSAD3), EC 1.2.1.27
   Coenzyme A + Malonate semialdehyde + Nicotinamide adenine dinucleotide -> Acetyl-CoA + CO2 + Nicotinamide adenine dinucleotide - reduced  (cytosol)
   Genes: WP_089216579.1

NAD Metabolism
1. Nicotinate-mononucleotide adenylyltransferase (NADS2), EC 6.3.5.1
   ATP + Deamino-NAD+ + L-Glutamine + H2O -> AMP + L-Glutamate + H+ + Nicotinamide adenine dinucleotide + Diphosphate  (cytosol)
   Genes: WP_089215866.1

Other
1. Ammomnium proton dissociation (NH3c)
   H+ + Ammonia <-> Ammonium  (cytosol)
   Genes: none (spontaneous)

Biomass and maintenance functions
1. Nucleoside-triphosphatase (ATP) (NTP1), EC 3.6.4.9
   ATP + H2O -> ADP + H+ + Phosphate  (cytosol)
   Genes: WP_089215377.1 or WP_089217126.1
2. ATP maintenance requirement (ATPM), EC 3.6.1.15, 3.6.1.3, 3.6.1.5
   ATP + H2O -> ADP + H+ + Phosphate  (cytosol)
   Genes: none (spontaneous)

Homogentisate Pathway
1. L-Phenylalanine,tetrahydrobiopterin:oxygen oxidoreductase (4-hydroxylating) Phenylalanine, tyrosine and tryptophan biosynthesis EC:1.14.16.1 (PHETHPTOX)
   O2 + L-Phenylalanine + Tetrahydrobiopterin -> H2O + L-Tyrosine + 6,7-Dihydrobiopterin  (cytosol)
   Genes: WP_089215251.1

Propanoate metabolism
1. Propionyl-CoA carboxylase (PPCOAC), EC 6.4.1.3
   ATP + Bicarbonate + Propanoyl-CoA -> ADP + H+ + (S)-Methylmalonyl-CoA + Phosphate  (cytosol)
   Genes: WP_089214391.1

Respiration
1. Polyphosphate kinase (PPK2r)
   ATP + Diphosphate -> ADP + Inorganic triphosphate  (cytosol)
   Genes: WP_089214582.1 or WP_089214795.1
2. Polyphosphate kinase (PPKr)
   ATP + Phosphate -> ADP + Diphosphate  (cytosol)
   Genes: WP_089214582.1

CoA Biosynthesis
1. 4'-Phosphopantothenate:L-cysteine ligase (PPNCL3), EC 6.3.2.5
   D-4'-Phosphopantothenate + ATP + L-Cysteine -> N-((R)-4-Phosphopantothenoyl)-L-cysteine + AMP + H+ + Diphosphate  (cytosol)
   Genes: WP_089215956.1

Putative Transporters
1. 3-phenylpropionate transport via proton symport, reversible (PPPNt2r)
   H+ [extracellular space] + Phenylpropanoate [extracellular space] <-> H+ [cytosol] + Phenylpropanoate [cytosol]

Redox Metabolism
1. Peroxidase (multiple substrates) (PRDX), EC 1.11.1.7
   Hydrogen peroxide + Methanol -> Formaldehyde + 2 H2O  (cytosol)
   Genes: WP_089217370.1

Alternate Carbon source
1. Raffinose hydrolase (RAFHpp), EC 3.2.1.26
   H2O + Raffinose -> D-Fructose + Melibiose  (periplasm)

Secondary transporters
1. D sorbitol transport in via proton symport (SBTt2)
   H+ [extracellular space] + D-Sorbitol [extracellular space] -> H+ [cytosol] + D-Sorbitol [cytosol]
   Genes: WP_089216562.1

Cofactor Metabolism
1. SHCHCS
   Isochorismate + Succinic semialdehyde -> 2-Succinyl-6-hydroxy-2,4-cyclohexadiene-1-carboxylate + Pyruvate  (cytosol)

Alanine, aspartate and glutamate metabolism
1. Serine-pyruvate aminotransferase (SPTc), EC 2.6.1.51
   Pyruvate + L-Serine <-> L-Alanine + Hydroxypyruvate  (cytosol)

Oxidoreduction of electron transfer metabolites
1. Succinyl-coA reductase (NADPH) (SSCOARy), EC 1.2.1.76
   H+ + Nicotinamide adenine dinucleotide phosphate - reduced + Succinyl-CoA <-> Coenzyme A + Nicotinamide adenine dinucleotide phosphate + Succinic semialdehyde  (cytosol)
   Genes: WP_089215405.1

SUC transport
1. Sucrose transport in via ABC transport (SUCRabc)
   ATP [cytosol] + H2O [cytosol] + Sucrose [extracellular space] -> ADP [cytosol] + H+ [cytosol] + Phosphate [cytosol] + Sucrose [cytosol]

Sulfur metabolism
1. Sulfite reductase (NADPH2) (SULRi), EC 1.8.1.2
   5 H+ + 3 Nicotinamide adenine dinucleotide phosphate - reduced + Sulfite -> 3 H2O + Hydrogen sulfide + 3 Nicotinamide adenine dinucleotide phosphate  (cytosol)
   Genes: WP_089214370.1 and WP_089215373.1

Cofactor and Prosthetic Group Metabolism
1. Hydrogen peroxide reductase (thioredoxin) (THIORDXi), EC 1.11.1.16
   Hydrogen peroxide + Reduced thioredoxin -> 2 H2O + Oxidized thioredoxin  (cytosol)
   Genes: WP_089215207.1 and WP_089215503.1